Organism: Citrus clementina
Source: MapMan bin assignment (PLAZA 5.0)

Genes assigned to this bin (2):
- LOC18033271 (phosphoenolpyruvate carboxylase kinase 1)
- LOC18047885 (phosphoenolpyruvate carboxylase kinase 1)

MapMan bin: Protein modification > phosphorylation > CAMK protein kinase superfamily > PEP carboxylase kinase (PPCK)
Identifier: 18.4.5.7
Parent bin: Protein modification > phosphorylation > CAMK protein kinase superfamily
